MapMan bin: RNA biosynthesis > RNA polymerase I-dependent transcription > basal transcription factor (TFIa/RRN3)
Species: Allium sativum
Database: MapMan bin assignment (PLAZA 5.0)
Identifier: 15.2.1
Parent bin: RNA biosynthesis > RNA polymerase I-dependent transcription

Genes assigned to this bin (4):
- Asa7G00818
- Asa0G05544
- Asa1G04755
- Asa1G00785
